# Photosynthesis > photorespiration

Organism: Zoysia japonica ssp. nagirizaki
Source: MapMan bin assignment (PLAZA 5.0)

Photosynthesis > photorespiration > phosphoglycolate phosphatase (2):
Zjn_sc00056.1.g01030.1.sm.mkhc Zjn_sc00004.1.g02930.1.am.mkhc

Photosynthesis > photorespiration > glycolate oxidase (3):
- Zjn_sc00004.1.g10440.1.sm.mkhc
- Zjn_sc00023.1.g03640.1.am.mkhc
- Zjn_sc00148.1.g00680.1.sm.mkhc

Photosynthesis > photorespiration > aminotransferase activities (1):
Zjn_sc00225.1.g00130.1.sm.mkhc

Photosynthesis > photorespiration > glycine decarboxylase complex (7):
- Zjn_sc00004.1.g10430.1.sm.mkhc
- Zjn_sc00016.1.g03830.1.sm.mkhc
- Zjn_sc00037.1.g03690.1.sm.mkhc
- Zjn_sc00023.1.g03660.1.am.mkhc
- Zjn_sc00045.1.g03250.1.sm.mkhc
- Zjn_sc00047.1.g03580.1.am.mk
- Zjn_sc00005.1.g01570.1.sm.mkhc

Photosynthesis > photorespiration > serine hydroxymethyltransferase (SHM) (2):
Zjn_sc00061.1.g01040.1.sm.mkhc Zjn_sc00061.1.g01050.1.sm.mkhc

Photosynthesis > photorespiration > hydroxypyruvate reductase activities (7):
Zjn_sc00032.1.g00350.1.sm.mk Zjn_sc00032.1.g00380.1.sm.mk Zjn_sc00043.1.g04610.1.am.mkhc Zjn_sc00057.1.g01780.1.sm.mk Zjn_sc00057.1.g01800.1.am.mk Zjn_sc00101.1.g00090.1.sm.mkhc Zjn_sc00152.1.g00050.1.sm.mkhc

Photosynthesis > photorespiration > glycerate:glycolate transporter (2):
- Zjn_sc00064.1.g00690.1.am.mkhc
- Zjn_sc00064.1.g00710.1.am.mkhc

Identifier: 1.3
Parent bin: Photosynthesis
Child terms with annotated genes: Photosynthesis > photorespiration > phosphoglycolate phosphatase (2); Photosynthesis > photorespiration > glycolate oxidase (3); Photosynthesis > photorespiration > aminotransferase activities (1); Photosynthesis > photorespiration > glycine decarboxylase complex (7); Photosynthesis > photorespiration > serine hydroxymethyltransferase (SHM) (2); Photosynthesis > photorespiration > hydroxypyruvate reductase activities (7); Photosynthesis > photorespiration > glycerate:glycolate transporter (2)
